L-proline degradation into L-glutamate in Streptomyces longwoodensis

Class: Amino-acid degradation. Proteins placed by automatic annotation (unreviewed entries).

Sub-pathway: L-glutamate from L-proline
Step 1 of 2: proline dehydrogenase (EC 1.5.5.2). Genes: AQJ30_26315 (A0A101QS80)
  L-proline + a quinone = (S)-1-pyrroline-5-carboxylate + a quinol + H(+) [RHEA:23784]
Step 2 of 2: L-glutamate gamma-semialdehyde dehydrogenase (EC 1.2.1.88). Genes: AQJ30_26320 (A0A101QS42)
  L-glutamate 5-semialdehyde + NAD(+) + H2O = L-glutamate + NADH + 2 H(+) [RHEA:30235]
